Organism: Fontibacillus phaseoli. Proteins placed by automatic annotation (unreviewed entries).

Other members. Genes: DFP94_1058 (A0A369BBS3), DFP94_102346 (A0A369BJ18), DFP94_102345 (A0A369BJL5), DFP94_102350 (A0A369BLX6)

Pathway: Fe-Mo cofactor biosynthesis (cofactor biosynthesis) in Fontibacillus phaseoli.
